Gut microbiome atlas model msp_0688: beta-Alanine metabolism
Organism: unclassified Lachnospiraceae (metagenomic species pangenome msp_0688)
3 reactions.
The model file names no subsystems; reactions are grouped by the subsystem or pathway that their identifiers have in BiGG, VMH, KEGG or MetaCyc, so a group may be only a fragment of its pathway.

- L-Aspartate + H+ -> CO2 + beta-Alanine in the cytosol. L-Aspartate 1-carboxy-lyase (EC 4.1.1.11, 4.1.1.15), no gene assigned.
- ATP + beta-Alanine + Pantoate -> PPi + AMP + PAN in the cytosol. (R)-Pantoate:beta-alanine ligase (AMP-forming) (EC 6.3.2.1), no gene assigned.
- H2O + NAD + 3-Aminopropanal -> NADH + 2 H+ + beta-Alanine in the cytosol. beta-Aminopropion aldehyde:NAD+ oxidoreductase (EC 1.2.1.3), no gene assigned.